Ribosome 50S subunit in Synechocystis PCC 6803

Genome GCF_000009725.1 (Cyanobacteriota); 32 of 33 orthologous groups present.

- RplA, Ribosomal protein L1 (COG0081): SGL_RS06205 (WP_010872048.1, 238 aa)
- RplB, Ribosomal protein L2 (COG0090): SGL_RS05835 (WP_010871976.1, 276 aa)
- RplC, Ribosomal protein L3 (COG0087): SGL_RS05850 (WP_010871979.1, 213 aa)
- RplD, Ribosomal protein L4 (COG0088): SGL_RS05845 (WP_010871978.1, 210 aa)
- RplE, Ribosomal protein L5 (COG0094): SGL_RS05790 (WP_014407080.1, 180 aa)
- RplF, Ribosomal protein L6P/L9E (COG0097): SGL_RS05780 (WP_010871965.1, 179 aa)
- RplI, Ribosomal protein L9 (COG0359): SGL_RS10150 (WP_010872796.1, 152 aa)
- RplJ, Ribosomal protein L10 (COG0244): SGL_RS06200 (WP_010872047.1, 173 aa)
- RplK, Ribosomal protein L11 (COG0080): SGL_RS06210 (WP_010872049.1, 141 aa)
- RplL, Ribosomal protein L7/L12 (COG0222): SGL_RS06195 (WP_010872046.1, 128 aa), SGL_RS09050 (WP_223211362.1, 76 aa)
- RplM, Ribosomal protein L13 (COG0102): SGL_RS05720 (WP_010871952.1, 151 aa)
- RplN, Ribosomal protein L14 (COG0093): SGL_RS05800 (WP_010871969.1, 122 aa)
- RplO, Ribosomal protein L15 (COG0200): SGL_RS05765 (WP_010871962.1, 147 aa)
- RplP, Ribosomal protein L16/L10AE (COG0197): SGL_RS05815 (WP_010871972.1, 139 aa)
- RplQ, Ribosomal protein L17 (COG0203): SGL_RS05730 (WP_010871954.1, 116 aa)
- RplR, Ribosomal protein L18 (COG0256): SGL_RS05775 (WP_010871964.1, 120 aa)
- RplS, Ribosomal protein L19 (COG0335): SGL_RS06230 (WP_010872052.1, 122 aa)
- RplT, Ribosomal protein L20 (COG0292): SGL_RS13065 (WP_010873349.1, 117 aa)
- RplU, Ribosomal protein L21 (COG0261): SGL_RS11125 (WP_010872980.1, 124 aa)
- RplV, Ribosomal protein L22 (COG0091): SGL_RS05825 (WP_010871974.1, 121 aa)
- RplW, Ribosomal protein L23 (COG0089): SGL_RS05840 (WP_010871977.1, 101 aa)
- RplX, Ribosomal protein L24 (COG0198): SGL_RS05795 (WP_010871968.1, 115 aa)
- RplY, Ribosomal protein L25 (general stress protein Ctc) (COG1825): SGL_RS05695 (WP_223211343.1, 110 aa)
- RpmA, Ribosomal protein L27 (COG0211): SGL_RS11130 (WP_010872981.1, 87 aa)
- RpmB, Ribosomal protein L28 (COG0227): SGL_RS03360 (WP_010871496.1, 78 aa)
- RpmC, Ribosomal protein L29 (COG0255): SGL_RS05810 (WP_010871971.1, 73 aa)
- RpmE, Ribosomal protein L31 (COG0254): SGL_RS05710 (WP_010871950.1, 81 aa)
- RpmF, Ribosomal protein L32 (COG0333): SGL_RS04240 (WP_010871662.1, 57 aa)
- RpmG, Ribosomal protein L33 (COG0267): SGL_RS19055 (WP_010873736.1, 65 aa)
- RpmH, Ribosomal protein L34 (COG0230): SGL_RS18890 (WP_010872863.1, 45 aa)
- RpmI, Ribosomal protein L35 (COG0291): SGL_RS13070 (WP_010873350.1, 67 aa)
- RpmJ, Ribosomal protein L36 (COG0257): SGL_RS18715 (WP_010871958.1, 38 aa)
Not found in this genome: RpmD (COG1841)
